# Carbon fixation in photosynthetic organisms - Sphingobium xenophagum
KEGG pathway shyd00710
Organism: Sphingobium xenophagum (Prokaryotes > Bacteria > Alphaproteobacteria > Sphingobium)
Projected from a reference pathway through KEGG orthologs, so not all of it need apply to this organism.
Class: Metabolism > Energy metabolism

[CAM (Crassulacean acid metabolism), dark (module M00168, complete in this genome)]
1. Phosphoenolpyruvate + CO2 => Oxaloacetate. Orthophosphate + Oxaloacetate <=> H2O + Phosphoenolpyruvate + CO2 (R00345, EC 4.1.1.31). Catalysed by phosphoenolpyruvate carboxylase: CJD35_03410.
2. Oxaloacetate => (S)-Malate. (S)-Malate + NAD+ <=> Oxaloacetate + NADH + H+ (R00342, EC 1.1.1.37). Catalysed by malate dehydrogenase: mdh (CJD35_01610).

[CAM (Crassulacean acid metabolism), light (module M00169, complete in this genome)]
1. (S)-Malate <=> Pyruvate + CO2. (S)-Malate + NADP+ <=> Pyruvate + CO2 + NADPH + H+ (R00216, EC 1.1.1.40). Catalysed by malate dehydrogenase (oxaloacetate-decarboxylating)(NADP+): CJD35_05935, CJD35_14480.
2. Pyruvate => Phosphoenolpyruvate. ATP + Pyruvate + Orthophosphate <=> AMP + Phosphoenolpyruvate + Diphosphate (R00206, EC 2.7.9.1). Catalysed by pyruvate, orthophosphate dikinase: CJD35_12640.

[Reductive pentose phosphate cycle (Calvin cycle) (module M00165, partly present)]
1. CO2 + D-Ribulose 1,5-bisphosphate => 3-Phospho-D-glycerate. Reaction R00024. No gene is listed for this step.
2. 3-Phospho-D-glycerate => 3-Phospho-D-glyceroyl phosphate. ATP + 3-Phospho-D-glycerate <=> ADP + 3-Phospho-D-glyceroyl phosphate (R01512, EC 2.7.2.3). Catalysed by phosphoglycerate kinase: pgk (CJD35_13245).
3. 3-Phospho-D-glyceroyl phosphate => D-Glyceraldehyde 3-phosphate. D-Glyceraldehyde 3-phosphate + Orthophosphate + NAD+ <=> 3-Phospho-D-glyceroyl phosphate + NADH + H+ (R01061, EC 1.2.1.12). Catalysed by glyceraldehyde 3-phosphate dehydrogenase (phosphorylating): gap (CJD35_13250).
4. D-Glyceraldehyde 3-phosphate <=> Glycerone phosphate (R01015, EC 5.3.1.1). Catalysed by triosephosphate isomerase (TIM): CJD35_01290.
5. D-Glyceraldehyde 3-phosphate + Glycerone phosphate => D-Fructose 1,6-bisphosphate. D-Fructose 1,6-bisphosphate <=> Glycerone phosphate + D-Glyceraldehyde 3-phosphate (R01068, EC 4.1.2.13). Catalysed by fructose-bisphosphate aldolase, class I: CJD35_13240.
6. D-Fructose 1,6-bisphosphate => D-Fructose 6-phosphate. D-Fructose 1,6-bisphosphate + H2O <=> D-Fructose 6-phosphate + Orthophosphate (R00762, EC 3.1.3.11). Catalysed by fructose-1,6-bisphosphatase I: CJD35_02935; fructose-1,6-bisphosphatase II / sedoheptulose-1,7-bisphosphatase: glpX (CJD35_02515).
7. D-Fructose 6-phosphate + D-Glyceraldehyde 3-phosphate <=> D-Erythrose 4-phosphate + D-Xylulose 5-phosphate (R01067, EC 2.2.1.1). Catalysed by transketolase: tkt (CJD35_13255).
8. D-Erythrose 4-phosphate + Glycerone phosphate => Sedoheptulose 1,7-bisphosphate. Sedoheptulose 1,7-bisphosphate <=> Glycerone phosphate + D-Erythrose 4-phosphate (R01829, EC 4.1.2.13). Catalysed by fructose-bisphosphate aldolase, class I: CJD35_13240.
9. From the product of step 7: D-Erythrose 4-phosphate + D-Fructose 6-phosphate => Sedoheptulose 7-phosphate + D-Glyceraldehyde 3-phosphate. Sedoheptulose 7-phosphate + D-Glyceraldehyde 3-phosphate <=> D-Erythrose 4-phosphate + D-Fructose 6-phosphate (R08575, EC 2.2.1.2). Catalysed by transaldolase: fsa (CJD35_09790).
10. From the product of step 8: Sedoheptulose 1,7-bisphosphate => Sedoheptulose 7-phosphate. Sedoheptulose 1,7-bisphosphate + H2O <=> Sedoheptulose 7-phosphate + Orthophosphate (R01845, EC 3.1.3.11, 3.1.3.37). Catalysed by fructose-1,6-bisphosphatase II / sedoheptulose-1,7-bisphosphatase: glpX.
11. Sedoheptulose 7-phosphate + D-Glyceraldehyde 3-phosphate <=> D-Ribose 5-phosphate + D-Xylulose 5-phosphate (R01641, EC 2.2.1.1). Catalysed by transketolase: tkt.
12. D-Ribose 5-phosphate <=> D-Ribulose 5-phosphate (R01056, EC 5.3.1.6). Catalysed by ribose 5-phosphate isomerase B: rpiB (CJD35_14580).
13. From the product of step 11: D-Xylulose 5-phosphate => D-Ribulose 5-phosphate. D-Ribulose 5-phosphate <=> D-Xylulose 5-phosphate (R01529, EC 5.1.3.1). Catalysed by ribulose-phosphate 3-epimerase: CJD35_03840.
14. D-Ribulose 5-phosphate => D-Ribulose 1,5-bisphosphate. Reaction R01523. No gene is listed for this step.

[Further reactions]
- Oxaloacetate => Phosphoenolpyruvate. ATP + Oxaloacetate <=> ADP + Phosphoenolpyruvate + CO2 (R00341, EC 4.1.1.49). Catalysed by phosphoenolpyruvate carboxykinase (ATP): CJD35_07830.

[Modules complete in this genome]
- CAM (Crassulacean acid metabolism), dark (M00168)
- CAM (Crassulacean acid metabolism), light (M00169)
